# RNA processing > RNA surveillance > mRNA deadenylation-dependent decay > exoribonuclease (SOV)

Organism: Brachypodium distachyon
Source: MapMan bin assignment (PLAZA 5.0)

Genes assigned to this bin (1):
- LOC100839011 (DIS3-like exonuclease 2)

Identifier: 16.4.2.7
Parent bin: RNA processing > RNA surveillance > mRNA deadenylation-dependent decay
